# DNA damage response > DNA damage sensing and signalling > ATR pathway

Organism: Marchantia polymorpha
Source: MapMan bin assignment (MapMan store resource 538)

DNA damage response > DNA damage sensing and signalling > ATR pathway > 9-1-1 DNA damage sensor complex (3):
- mapoly0078s0014
- mapoly0090s0026
- mapoly0097s0033

DNA damage response > DNA damage sensing and signalling > ATR pathway > 9-1-1 complex recruiting factor (RAD17) (1):
- mapoly0004s0213

DNA damage response > DNA damage sensing and signalling > ATR pathway > ATR-ATRIP transducer kinase complex (2):
mapoly0016s0037, mapoly0026s0077

DNA damage response > DNA damage sensing and signalling > ATR pathway > checkpoint activation factor (MEI1) (1):
mapoly0158s0032

Identifier: 14.1.2
Parent bin: DNA damage response > DNA damage sensing and signalling
Child terms with annotated genes: DNA damage response > DNA damage sensing and signalling > ATR pathway > 9-1-1 DNA damage sensor complex (3); DNA damage response > DNA damage sensing and signalling > ATR pathway > 9-1-1 complex recruiting factor (RAD17) (1); DNA damage response > DNA damage sensing and signalling > ATR pathway > ATR-ATRIP transducer kinase complex (2); DNA damage response > DNA damage sensing and signalling > ATR pathway > checkpoint activation factor (MEI1) (1)
